Organism: Caenorhabditis remanei. Proteins placed by automatic annotation (unreviewed entries).

Member: retinol O-fatty-acyltransferase (EC 2.3.1.76); diacylglycerol O-acyltransferase (EC 2.3.1.20). Genes: FL82_09345 (A0A261ADF6)
  2-(9Z-octadecenoyl)-glycerol + hexadecanoyl-CoA = 1-hexadecanoyl-2-(9Z-octadecenoyl)-sn-glycerol + CoA [RHEA:38071]
  all-trans-retinol + an acyl-CoA = an all-trans-retinyl ester + CoA [RHEA:11488]
  hexadecane-1,2-diol + 2 hexadecanoyl-CoA = 1,2-O,O-dihexadecanoyl-1,2-hexadecanediol + 2 CoA [RHEA:38211]
  hexadecane-1,2-diol + hexadecanoyl-CoA = 2-hydroxyhexadecyl hexadecanoate + CoA [RHEA:38171]
  hexadecan-1-ol + hexadecanoyl-CoA = hexadecyl hexadecanoate + CoA [RHEA:38167]
  1,2-di-(9Z-octadecenoyl)-sn-glycerol + (9Z)-octadecenoyl-CoA = 1,2,3-tri-(9Z-octadecenoyl)-glycerol + CoA [RHEA:38219]
  1-O-(9Z-octadecenyl)-glycerol + (9Z)-octadecenoyl-CoA = 1-O-(9Z-octadecyl)-3-(9Z-octadecenoyl)-glycerol + CoA [RHEA:55340]
  1,2-di-(9Z-octadecenoyl)-glycerol + (9Z)-octadecenoate + H(+) = 1,2,3-tri-(9Z-octadecenoyl)-glycerol + H2O [RHEA:38379]
  1,3-di-(9Z-octadecenoyl)-glycerol + (9Z)-octadecenoyl-CoA = 1,2,3-tri-(9Z-octadecenoyl)-glycerol + CoA [RHEA:38435]
  2-(9Z-octadecenoyl)-glycerol + (9Z)-octadecenoyl-CoA = 1,2-di-(9Z-octadecenoyl)-sn-glycerol + CoA [RHEA:37911]
  1-(9Z-octadecenoyl)-glycerol + (9Z)-octadecenoyl-CoA = 1,2-di-(9Z-octadecenoyl)-glycerol + CoA [RHEA:37915]
  an acyl-CoA + a 1,2-diacyl-sn-glycerol = a triacyl-sn-glycerol + CoA [RHEA:10868]
  all-trans-retinol + hexadecanoyl-CoA = all-trans-retinyl hexadecanoate + CoA [RHEA:38175]
  1-O-(9Z-octadecyl)-3-(9Z-octadecenoyl)-glycerol + (9Z)-octadecenoyl-CoA = 1-O-(9Z-octadecenyl)-2,3-di-(9Z-octadecenoyl)glycerol + CoA [RHEA:55344]
  1-octadecanoyl-2-(5Z,8Z,11Z,14Z-eicosatetraenoyl)-sn-glycerol + (9Z)-octadecenoyl-CoA = 1-octadecanoyl-2-(5Z,8Z,11Z,14Z)-eicosatetraenoyl-3-(9Z)-octadecenoyl-sn-glycerol + CoA [RHEA:38307]
  1,2-di-(9Z-octadecenoyl)-sn-glycerol + hexadecanoyl-CoA = 1,2-di-(9Z)-octadecenoyl-3-hexadecanoyl-sn-glycerol + CoA [RHEA:38163]
  2,3-di-(9Z)-octadecenoyl-sn-glycerol + (9Z)-octadecenoyl-CoA = 1,2,3-tri-(9Z-octadecenoyl)-glycerol + CoA [RHEA:38439]
  13-cis-retinol + hexadecanoyl-CoA = 13-cis-retinyl hexadecanoate + CoA [RHEA:55296]
Member: diacylglycerol O-acyltransferase (EC 2.3.1.20); retinol O-fatty-acyltransferase (EC 2.3.1.76). Genes: CRE_04334 (E3NGS8)
  1,2-di-(9Z-octadecenoyl)-sn-glycerol + hexadecanoyl-CoA = 1,2-di-(9Z)-octadecenoyl-3-hexadecanoyl-sn-glycerol + CoA [RHEA:38163]
  1-O-(9Z-octadecyl)-3-(9Z-octadecenoyl)-glycerol + (9Z)-octadecenoyl-CoA = 1-O-(9Z-octadecenyl)-2,3-di-(9Z-octadecenoyl)glycerol + CoA [RHEA:55344]
  2-(9Z-octadecenoyl)-glycerol + (9Z)-octadecenoyl-CoA = 1,2-di-(9Z-octadecenoyl)-sn-glycerol + CoA [RHEA:37911]
  1-(9Z-octadecenoyl)-glycerol + (9Z)-octadecenoyl-CoA = 1,2-di-(9Z-octadecenoyl)-glycerol + CoA [RHEA:37915]
  all-trans-retinol + hexadecanoyl-CoA = all-trans-retinyl hexadecanoate + CoA [RHEA:38175]
  an acyl-CoA + a 1,2-diacyl-sn-glycerol = a triacyl-sn-glycerol + CoA [RHEA:10868]
  2,3-di-(9Z)-octadecenoyl-sn-glycerol + (9Z)-octadecenoyl-CoA = 1,2,3-tri-(9Z-octadecenoyl)-glycerol + CoA [RHEA:38439]
  13-cis-retinol + hexadecanoyl-CoA = 13-cis-retinyl hexadecanoate + CoA [RHEA:55296]
  2-(9Z-octadecenoyl)-glycerol + hexadecanoyl-CoA = 1-hexadecanoyl-2-(9Z-octadecenoyl)-sn-glycerol + CoA [RHEA:38071]
  1-O-(9Z-octadecenyl)-glycerol + (9Z)-octadecenoyl-CoA = 1-O-(9Z-octadecyl)-3-(9Z-octadecenoyl)-glycerol + CoA [RHEA:55340]
  hexadecane-1,2-diol + hexadecanoyl-CoA = 2-hydroxyhexadecyl hexadecanoate + CoA [RHEA:38171]
  all-trans-retinol + an acyl-CoA = an all-trans-retinyl ester + CoA [RHEA:11488]
  1,2-di-(9Z-octadecenoyl)-glycerol + (9Z)-octadecenoate + H(+) = 1,2,3-tri-(9Z-octadecenoyl)-glycerol + H2O [RHEA:38379]
  1,2-di-(9Z-octadecenoyl)-sn-glycerol + (9Z)-octadecenoyl-CoA = 1,2,3-tri-(9Z-octadecenoyl)-glycerol + CoA [RHEA:38219]
  hexadecane-1,2-diol + 2 hexadecanoyl-CoA = 1,2-O,O-dihexadecanoyl-1,2-hexadecanediol + 2 CoA [RHEA:38211]
  1,3-di-(9Z-octadecenoyl)-glycerol + (9Z)-octadecenoyl-CoA = 1,2,3-tri-(9Z-octadecenoyl)-glycerol + CoA [RHEA:38435]
  1-octadecanoyl-2-(5Z,8Z,11Z,14Z-eicosatetraenoyl)-sn-glycerol + (9Z)-octadecenoyl-CoA = 1-octadecanoyl-2-(5Z,8Z,11Z,14Z)-eicosatetraenoyl-3-(9Z)-octadecenoyl-sn-glycerol + CoA [RHEA:38307]
  hexadecan-1-ol + hexadecanoyl-CoA = hexadecyl hexadecanoate + CoA [RHEA:38167]

Pathway: glycerolipid metabolism (lipid metabolism) in Caenorhabditis remanei.
